Organism: Anthoceros agrestis
Source: MapMan bin assignment (PLAZA 5.0)

Genes assigned to this bin (1):
- AagrBONN_evm.TU.Sc2ySwM_228.2916

MapMan bin: Amino acid metabolism > biosynthesis > pyruvate family > pyruvate-derived amino acids > leucine > 3-isopropylmalate dehydrogenase
Identifier: 4.1.3.2.5.3
Parent bin: Amino acid metabolism > biosynthesis > pyruvate family > pyruvate-derived amino acids > leucine
